XMP biosynthesis via salvage pathway in Paenibacillus xerothermodurans

Class: Purine metabolism. Proteins placed by automatic annotation (unreviewed entries).

Sub-pathway: XMP from xanthine
Step 1 of 1: xanthine phosphoribosyltransferase (EC 2.4.2.22). Genes: xpt (CBW46_009535, A0A2W1NPT6)
  XMP + diphosphate = xanthine + 5-phospho-alpha-D-ribose 1-diphosphate [RHEA:10800]
